Oropetium_20150105_05601 targets
Oropetium thomaeum, PlantRegMap

Method: promoter motif matches that lie in conserved elements or pass the FunTFBS conservation filter

Targets with a functional binding site (FunTFBS) (22):
Oropetium_20150105_13474, Oropetium_20150105_12923, Oropetium_20150105_02946, Oropetium_20150105_19314, Oropetium_20150105_15473, Oropetium_20150105_02942, Oropetium_20150105_07699, Oropetium_20150105_24975, Oropetium_20150105_22888, Oropetium_20150105_02534, Oropetium_20150105_02945, Oropetium_20150105_14762, Oropetium_20150105_10832, Oropetium_20150105_08304, Oropetium_20150105_02781, Oropetium_20150105_27485, Oropetium_20150105_01532, Oropetium_20150105_07970, Oropetium_20150105_10318, Oropetium_20150105_01289, Oropetium_20150105_04568, Oropetium_20150105_09903

Targets with a motif in a conserved element (55):
Oropetium_20150105_18746, Oropetium_20150105_22728, Oropetium_20150105_07748, Oropetium_20150105_14708, Oropetium_20150105_21110, Oropetium_20150105_12947, Oropetium_20150105_00246, Oropetium_20150105_17921, Oropetium_20150105_21721, Oropetium_20150105_16916, Oropetium_20150105_00056, Oropetium_20150105_18352, Oropetium_20150105_07984, Oropetium_20150105_27446, Oropetium_20150105_05465, Oropetium_20150105_05733, Oropetium_20150105_20447, Oropetium_20150105_14816, Oropetium_20150105_27695, Oropetium_20150105_11210, Oropetium_20150105_05691, Oropetium_20150105_10638, Oropetium_20150105_26784, Oropetium_20150105_13088, Oropetium_20150105_12295,
Oropetium_20150105_07366, Oropetium_20150105_14184, Oropetium_20150105_08491, Oropetium_20150105_27175, Oropetium_20150105_18351, Oropetium_20150105_03393, Oropetium_20150105_06418, Oropetium_20150105_05466, Oropetium_20150105_22607, Oropetium_20150105_14915, Oropetium_20150105_03905, Oropetium_20150105_20720, Oropetium_20150105_19435, Oropetium_20150105_27971, Oropetium_20150105_20106, Oropetium_20150105_25122, Oropetium_20150105_28335, Oropetium_20150105_10800, Oropetium_20150105_14817, Oropetium_20150105_14728, Oropetium_20150105_16428, Oropetium_20150105_05842, Oropetium_20150105_05923, Oropetium_20150105_13453, Oropetium_20150105_20478,
Oropetium_20150105_09353, Oropetium_20150105_13552, Oropetium_20150105_00132, Oropetium_20150105_03906, Oropetium_20150105_24377
